# Teichoic acid biosynthesis - Desulfomarina profundi
KEGG pathway dbk00552
Organism: Desulfomarina profundi (Prokaryotes > Bacteria > Thermodesulfobacteriota > Desulfomarina)
Projected from a reference pathway through KEGG orthologs, so not all of it need apply to this organism.
Only part of this genome's gene assignments is listed here.
Class: Metabolism > Glycan biosynthesis and metabolism

[Reactions]
* di-trans,poly-cis-Undecaprenyl diphosphate => di-trans,poly-cis-Undecaprenyl phosphate. di-trans,poly-cis-Undecaprenyl diphosphate + H2O <=> di-trans,poly-cis-Undecaprenyl phosphate + Orthophosphate (R05627, EC 3.6.1.27). Catalysed by undecaprenyl-diphosphatase: uppP2 (DGMP_25160).
* UDP-N-acetyl-D-glucosamine + di-trans,poly-cis-Undecaprenyl phosphate => N-Acetyl-alpha-D-glucosaminyl-diphospho-ditrans,octacis-undecaprenol. UDP-N-acetyl-D-glucosamine + di-trans,poly-cis-Undecaprenyl phosphate <=> N-Acetyl-alpha-D-glucosaminyl-diphospho-ditrans,octacis-undecaprenol + UMP (R12859, EC 2.7.8.33). Catalysed by UDP-GlcNAc:undecaprenyl-phosphate/decaprenyl-phosphate GlcNAc-1-phosphate transferase: DGMP_08190.
* N-Acetyl-alpha-D-glucosaminyl-diphospho-ditrans,octacis-undecaprenol + UDP-N-acetyl-D-mannosamine => N-Acetyl-beta-D-mannosaminyl-(1->4)-N-acetyl-alpha-D-glucosaminyl-diphospho-ditrans,octacis-undecaprenol. UDP-N-acetyl-D-mannosamine + N-Acetyl-alpha-D-glucosaminyl-diphospho-ditrans,octacis-undecaprenol <=> N-Acetyl-beta-D-mannosaminyl-(1->4)-N-acetyl-alpha-D-glucosaminyl-diphospho-ditrans,octacis-undecaprenol + UDP (R06129, EC 2.4.1.187). Catalysed by N-acetylglucosaminyldiphosphoundecaprenol N-acetyl-beta-D-mannosaminyltransferase: DGMP_07540.
